16bestgem Chordaria linearis: L-tyrosine biosynthesis II
Organism: Chordaria linearis
4 reactions and 3 genes.

1. Chorismate pyruvatemutase (CHORISMATEMUT-RXN)
   chorismate ⇌ prephenate  (cytosol)
   Genes: C_linearis_contig27_6954_1

2. L-Aspartate:2-oxoglutarate aminotransferase (PREPHENATE-ASP-TRANSAMINE-RXN)
   L-arogenate + oxaloacetate ⇌ prephenate + L-aspartate  (cytosol)
   Genes: (C_linearis_contig60_13254_1) or (C_linearis_contig25_6280_1)

3. L-arogenate:2-oxoglutarate aminotransferase (PREPHENATE-TRANSAMINE-RXN)
   L-arogenate + 2-oxoglutarate ⇌ prephenate + L-glutamate  (cytosol)
   Genes: (C_linearis_contig60_13254_1) or (C_linearis_contig25_6280_1)

4. L-arogenate:NAD+ oxidoreductase (RXN-5682)
   L-arogenate + NADP+ → L-tyrosine + CO2 + NADPH  (cytosol)
   Genes: C_linearis_contig25_6280_1